Organism: Mus musculus (translated from human by orthology)
Evidence: text mining, prediction, high-throughput screens or automatic expansion of pathway diagrams; not curated as such by hand

Text-mined or predicted regulation:
Transcription factors without a cited paper, each regulates transcription of [this gene product]: Ctcf, E2f1, Egr1, Fos, Foxa1, Gata2, Gata3, Hnf4a, Prdm14, Runx1, Spi1, Stat1, Tfap2c, Tp53 [PAZAR, DoRothEA confidence D]; Esr1 [ARACNe-GTEx, PAZAR, DoRothEA confidence D]; Gata1, Ncoa3, Nr4a1, Prox1, Tead2 [ReMap, DoRothEA confidence D]

Target: Cog5
Identifier: Q8C0L8
Protein name: Conserved oligomeric Golgi complex subunit 5